MapMan bin: Vesicle trafficking > SNARE target membrane recognition and fusion complexes > maintenance and regulation
Species: Ostreococcus lucimarinus
Database: MapMan bin assignment (Mercator4 X4, Ensembl Plants 39)
Identifier: 22.8.7
Parent bin: Vesicle trafficking > SNARE target membrane recognition and fusion complexes
Child terms with annotated genes: Vesicle trafficking > SNARE target membrane recognition and fusion complexes > maintenance and regulation > VPS45 regulator protein (1)

Vesicle trafficking > SNARE target membrane recognition and fusion complexes > maintenance and regulation > VPS45 regulator protein (1):
OSTLU_49379
